Organism: Marinomonas polaris DSM 16579. Proteins placed by automatic annotation (unreviewed entries).

Other members. Genes: SAMN02745753_03523 (A0A1M5I5V8)

Pathway: siroheme biosynthesis (porphyrin-containing compound metabolism) in Marinomonas polaris DSM 16579.
